Organism: Hypocryptadius cinnamomeus. Proteins placed by automatic annotation (unreviewed entries).

Member: gluconokinase (EC 2.7.1.12). Genes: Idnk (HYPCIN_R10119, A0A7L2Q604)
  D-gluconate + ATP = 6-phospho-D-gluconate + ADP + H(+) [RHEA:19433]

Pathway: D-gluconate degradation (carbohydrate acid metabolism) in Hypocryptadius cinnamomeus.
